A KEGG organism pathway
Organism: Flagellimonas alginilytica (Prokaryotes > Bacteria > Bacteroidota > Flagellimonas)
Derived from the reference map by orthology, which does not show that the pathway is active here.
Only part of this genome's gene assignments is listed here.

Reactions:
- 3-Oxohexanoyl-CoA <=> Butanoyl-CoA + Acetyl-CoA. Acetyl-CoA + Butanoyl-CoA <=> CoA + 3-Oxohexanoyl-CoA (R01177, EC 2.3.1.9). Catalysed by acetyl-CoA C-acetyltransferase: ABTP35_12980.
- Acetoacetyl-CoA <=> Acetyl-CoA. 2 Acetyl-CoA <=> CoA + Acetoacetyl-CoA (R00238, EC 2.3.1.9). Catalysed by acetyl-CoA C-acetyltransferase: ABTP35_12980.
- Hexadecanoic acid <=> Palmitoyl-CoA. ATP + Hexadecanoic acid + CoA <=> AMP + Palmitoyl-CoA + Diphosphate (R01280, EC 6.2.1.3). Catalysed by long-chain-fatty-acid---CoA ligase: ABTP35_00390.
- Aldehyde <=> Fatty acid. Aldehyde + NAD+ + H2O <=> Fatty acid + NADH + H+ (R00631, EC 1.2.1.3). Catalysed by aldehyde dehydrogenase (NAD+): ABTP35_15695.

The pathway described above: Fatty acid degradation - Flagellimonas alginilytica
KEGG pathway faj00071
Class: Metabolism > Lipid metabolism

Modules complete in this genome:
- beta-Oxidation, acyl-CoA synthesis (M00086)
